L-cysteine biosynthesis in Afipia broomeae ATCC 49717

Class: Amino-acid biosynthesis. Proteins placed by automatic annotation (unreviewed entries).

Sub-pathway: L-cysteine from L-serine
Step 1 of 2: serine O-acetyltransferase (EC 2.3.1.30). Genes: HMPREF9695_02550 (K8P0J5)
  L-serine + acetyl-CoA = O-acetyl-L-serine + CoA [RHEA:24560]
Step 2 of 2: cysteine synthase (EC 2.5.1.47). Genes: HMPREF9695_01916 (K8P971)
  O-acetyl-L-serine + hydrogen sulfide = L-cysteine + acetate [RHEA:14829]
